Gluconeogenesis in Lampropedia hyalina DSM 16112

Class: Carbohydrate biosynthesis. Proteins placed by automatic annotation (unreviewed entries).

Member: pyruvate, water dikinase (EC 2.7.9.2). Genes: SAMN02745117_02635 (A0A1M5ENF2)
  pyruvate + ATP + H2O = phosphoenolpyruvate + AMP + phosphate + 2 H(+) [RHEA:11364]
Member: glucose-6-phosphate isomerase (EC 5.3.1.9). Genes: pgi (SAMN02745117_00506, A0A1M4UKB7)
  alpha-D-glucose 6-phosphate = beta-D-fructose 6-phosphate [RHEA:11816]
Member: triose-phosphate isomerase (EC 5.3.1.1). Genes: tpiA (SAMN02745117_00948, A0A1M4WYU6)
  D-glyceraldehyde 3-phosphate = dihydroxyacetone phosphate [RHEA:18585]
